Organism: Fragaria vesca
Source: MapMan bin assignment (PLAZA 5.0)

Genes assigned to this bin (2):
- FvH4_2g24490
- FvH4_2g24530

MapMan bin: RNA biosynthesis > transcriptional regulation > Homeobox  transcription factor superfamily > transcription factor (NDX)
Identifier: 15.5.3.11
Parent bin: RNA biosynthesis > transcriptional regulation > Homeobox  transcription factor superfamily
